TCA cycle in Mycetohabitans rhizoxinica HKI 454

Genome GCF_000198775.1 (Betaproteobacteria); 11 of 16 orthologous groups present.

- GltA, Citrate synthase (COG0372; EC 2.3.3.16): RBRH_RS08810 (WP_013435842.1, 433 aa), RBRH_RS12395 (WP_013428334.1, 392 aa)
  oxaloacetate + acetyl-CoA + H2O = citrate + CoA + H(+)
- AcnA, Aconitase A (COG1048; EC 4.2.1.3): RBRH_RS08860 (WP_013435855.1, 904 aa)
  citrate = D-threo-isocitrate
- Icd, Isocitrate dehydrogenase (COG0538; EC 1.1.1.42): RBRH_RS02210 (WP_041753070.1, 417 aa)
  D-threo-isocitrate + NADP(+) = 2-oxoglutarate + CO2 + NADPH
- LeuB, Isocitrate dehydrogenase (COG0473; EC 1.1.1.42): RBRH_RS08795 (WP_041753708.1, 357 aa)
  D-threo-isocitrate + NADP(+) = 2-oxoglutarate + CO2 + NADPH
- SucD, Succinyl-CoA synthetase, alpha subunit (COG0074; EC 6.2.1.5): RBRH_RS10270 (WP_041754466.1, 293 aa)
  succinate + ATP + CoA = succinyl-CoA + ADP + phosphate
- SdhA, Succinate dehydrogenase, flavoprotein subunit (COG1053; EC 1.3.5.1): RBRH_RS08825 (WP_013435846.1, 591 aa)
  a quinone + succinate = fumarate + a quinol
- SdhB/FrdB, Succinate dehydrogenase, Fe-S protein subunit (COG0479; EC 1.3.5.1): RBRH_RS14660 (WP_041755057.1, 235 aa)
  a quinone + succinate = fumarate + a quinol
- TtdA, Fumarate hydratase class I, N-terminal domain (COG1951; EC 4.2.1.2): RBRH_RS07875 (WP_013435627.1, 507 aa)
  (S)-malate = fumarate + H2O
- FumA, Fumarate hydratase class I, C-terminal domain (COG1838; EC 4.2.1.2): RBRH_RS07875 (WP_013435627.1, 507 aa)
  (S)-malate = fumarate + H2O
- FumC, Fumarase hydratase, class II (COG0114; EC 4.2.1.2): RBRH_RS03150 (WP_041753153.1, 465 aa)
  (S)-malate = fumarate + H2O
- Mdh, Malate dehydrogenase (COG0039; EC 1.1.1.37): RBRH_RS08845 (WP_041753711.1, 327 aa)
  (S)-malate + NAD(+) = oxaloacetate + NADH + H(+)
Not found in this genome: AcnB (COG1049), IcdM (COG2838), SucA (COG0567), SucC (COG0045), AllD (COG2055)
